Target: Negr1
Organism: Mus musculus (translated from human by orthology)
Identifier: Q80Z24
Protein name: Neuronal growth regulator 1

Regulation collected from pathway and interaction resources:
1. Negr1 (Neuronal growth regulator 1) acts on Negr1 [Baccin2019, CellChatDB, Cellinker, HINT, Lit-BM-17; PMID 32589946, 21982860, 32710982]
2. Lsamp acts on Negr1 [Cellinker, Lit-BM-17; PMID 32589946, 21982860]
3. Ntm (Neurotrimin) acts on Negr1 [Cellinker, Lit-BM-17; PMID 32589946, 21982860]
4. Atp1b1 (Sodium/potassium-transporting ATPase subunit beta-1) acts on Negr1 [Cellinker; PMID 32958118]
5. Btn1a1 (Butyrophilin subfamily 1 member A1) acts on Negr1 [Cellinker, Wojtowicz2020; PMID 32822567]
6. Fgfr2 acts on Negr1 [Cellinker; PMID 30059965]
7. Lifr (Leukemia inhibitory factor receptor) acts on Negr1 [Cellinker; PMID 30651602]
8. Opcml acts on Negr1 [Cellinker, Wojtowicz2020; PMID 32822567]
9. Tnfrsf17 (Tumor necrosis factor receptor superfamily member 17) acts on Negr1 [Cellinker; PMID 32589946]
10. Ar (Androgen receptor) regulates transcription of Negr1 [HTRIdb; PMID 20610535]
11. E2f4 (Transcription factor E2F4) regulates transcription of Negr1 [HTRIdb; PMID 17531812]
12. Foxp3 (Forkhead box protein P3) regulates transcription of Negr1 [HTRIdb; PMID 20554955]
13. Binding partners, no direction known: Npc2 [IntAct, Lit-BM-17; PMID 27940359]